MapMan bin: Protein biosynthesis > translation initiation > Pre-Initiation Complex (PIC) module > eIF2 Met-tRNA binding factor activity > eIF2-alpha kinase regulator (GCN20)
Species: Chara braunii
Database: MapMan bin assignment (PLAZA 5.0)
Identifier: 17.4.1.2.7
Parent bin: Protein biosynthesis > translation initiation > Pre-Initiation Complex (PIC) module > eIF2 Met-tRNA binding factor activity

Genes assigned to this bin (1):
- CBR_g19498
